Organism: Sphingomonas alpina. Proteins placed by automatic annotation (unreviewed entries).

Member: diacylglycerol O-acyltransferase (EC 2.3.1.20). Genes: H3Z74_11275 (A0A7H0LPQ2)
  an acyl-CoA + a 1,2-diacyl-sn-glycerol = a triacyl-sn-glycerol + CoA [RHEA:10868]

Pathway: triacylglycerol biosynthesis (glycerolipid metabolism) in Sphingomonas alpina.
